Transport in uncultured Gardnerella sp.
Subsystem of 293424.17 (emmamglass/bacterialvaginosis_interactions), a genome-scale metabolic model of uncultured Gardnerella sp.. It holds 68 reactions.
The model file names no subsystems; reactions are grouped by the subsystem or pathway that their identifiers have in BiGG, VMH, KEGG or MetaCyc, so a group may be only a fragment of its pathway.

1. LalaDgluMdapDala (pentapeptide) transport via diffusion (extracellular to periplasm) (rxn08009_c)
   L-alanine-D-glutamate-meso-2,6-diaminoheptanedioate-D-alanine [extracellular] ⇌ L-alanine-D-glutamate-meso-2,6-diaminoheptanedioate-D-alanine [cytosol]

2. Dihydropteroate mitochondrial transport via diffusion (rxn09768_c)
   Dihydropteroate [extracellular] ⇌ Dihydropteroate [cytosol]

3. Thiamine Diphosphate Transport (Plastidial Membrane) (rxn32561_c)
   TPP [extracellular] ⇌ TPP [cytosol]

4. 5,10-Methylenetetrahydrofolate transport, diffusion, mitochondrial (rxn09737_c)
   5-10-Methylenetetrahydrofolate [extracellular] ⇌ 5-10-Methylenetetrahydrofolate [cytosol]

5. D-alanyl-D-alanine (DalaDala) transport via diffusion (extracellular to periplasm) (rxn08099_c)
   Ala-Ala [extracellular] ⇌ Ala-Ala [cytosol]

6. farnesyl diphosphate transport (mitochondrial) (rxn13290_c)
   Farnesyldiphosphate [extracellular] ⇌ Farnesyldiphosphate [cytosol]

7. Dipeptide transport (ala-leu) (rxn30267_c)
   L-ala-L-leu [extracellular] ⇌ L-ala-L-leu [cytosol]

8. 3-Oxalomalate transport via proton symport (rxn12545_c)
   3-Oxalomalate [extracellular] + 3 H+ [extracellular] ⇌ 3 H+ [cytosol] + 3-Oxalomalate [cytosol]

9. - (rxn32282_c)
   Malonyl-CoA [extracellular] ⇌ Malonyl-CoA [cytosol]

10. Co(III) Reductase: S. oneidensis (rxn13679_c)
   methymenaquinol 7 [extracellular] + 2 Co3+ [extracellular] ⇌ methylmenaquinone 7 [cytosol] + 2 H+ [cytosol] + 2 Co2+ [cytosol]

11. cobalt (Co+2) transport via diffusion (extracellular to periplasm) (rxn08241_c)
   Co2+ [extracellular] ⇌ Co2+ [cytosol]

12. Fe (III) Reductase (methylmenaquinone 7: 2H per 2 e-) (rxn13703_c)
   2 fe3 [extracellular] + methymenaquinol 7 [extracellular] ⇌ 2 H+ [cytosol] + 2 Fe2+ [cytosol] + methylmenaquinone 7 [cytosol]

13. Tetrathionate Reductase (rxn13752_c)
   Tetrathionate [extracellular] + methymenaquinol 7 [extracellular] ⇌ 2 H2S2O3 [cytosol] + methylmenaquinone 7 [cytosol]

14. Trithionate Reductase (rxn30532_c)
   Trithionate [extracellular] + Ubiquinol-8 [extracellular] ⇌ Ubiquinone-8 [cytosol] + Sulfite [cytosol] + H2S2O3 [cytosol]

15. sulfate transport exchange via proton symport (rxn10604_c)
   Sulfite [extracellular] + H+ [extracellular] ⇌ H+ [cytosol] + Sulfite [cytosol]

16. Sulfite Reductase (methylmenaquinone) (rxn13746_c)
   Sulfite [extracellular] + 3 methymenaquinol 7 [extracellular] ⇌ 3 H2O [cytosol] + H2S [cytosol] + 3 methylmenaquinone 7 [cytosol]

17. UDP-N-acetyl-D-glucosamine transport via diffusion (extracellular to periplasm) (rxn09342_c)
   UDP-N-acetylglucosamine [extracellular] ⇌ UDP-N-acetylglucosamine [cytosol]

18. Chloride/Proton Antiport (rxn08233_c)
   2 Cl- [extracellular] + H+ [extracellular] ⇌ H+ [cytosol] + 2 Cl- [cytosol]

19. TRANS-RXN0-479.cp (rxn29219_c)
   Selenite [extracellular] + H2O [extracellular] + ATP [cytosol] ⇌ ADP [cytosol] + Phosphate [cytosol] + H+ [cytosol] + Selenite [cytosol]

20. all-trans-Octaprenyl diphosphate (rxn09732_c)
   Farnesylfarnesylgeraniol [extracellular] ⇌ Farnesylfarnesylgeraniol [cytosol]

21. Dipeptide transport (ala-his) (rxn30265_c)
   L-ala-L-his [extracellular] ⇌ L-ala-L-his [cytosol]

22. 3-methyl-2-oxobutanoate transport, diffusion, mitochondrial (rxn09799_c)
   3-Methyl-2-oxobutanoate [extracellular] ⇌ 3-Methyl-2-oxobutanoate [cytosol]

23. Transport of dethiobiotin, mitochondrial (rxn13121_c)
   Dethiobiotin [extracellular] ⇌ Dethiobiotin [cytosol]

24. sphinganine 1-phosphate transport (rxn32535_c)
   Sphinganine 1-phosphate [extracellular] ⇌ Sphinganine 1-phosphate [cytosol]

25. 3.6.3.1-RXN (rxn37989_c)
   H2O [extracellular] + ATP [cytosol] + Farnesylfarnesylgeraniol [extracellular] → ADP [cytosol] + Phosphate [cytosol] + H+ [cytosol] + Farnesylfarnesylgeraniol [cytosol]

26. Fructoselysine transport via proton symport (periplasm) (rxn08533_c)
   fructoselysine [extracellular] + H+ [extracellular] ⇌ fructoselysine [cytosol] + H+ [cytosol]

27. calcium transport in/out via proton antiporter (rxn05514_c), EC 2.A.19.-.-
   Ca2+ [extracellular] + H+ [extracellular] ⇌ Ca2+ [cytosol] + H+ [cytosol]

28. Quinolinate reversible mitochondrial transport (rxn09716_c)
   Quinolinate [extracellular] ⇌ Quinolinate [cytosol]

29. Acyl-[acyl-carrier-protein] transporter, mitochondrial (rxn13152_c)
   Acetyl-ACP [extracellular] ⇌ Acetyl-ACP [cytosol]

30. hydroxymethyldihydropterin transport (rxn38795_c)
   6-hydroxymethyl dihydropterin [extracellular] ⇌ 6-hydroxymethyl dihydropterin [cytosol]

31. manganese transport in via proton symport (rxn05618_c), EC 2.A.55.-.-
   Mn2+ [extracellular] + H+ [extracellular] ⇌ Mn2+ [cytosol] + H+ [cytosol]

32. TRANS-RXN0-480.cp (rxn29220_c)
   Selenocysteine [extracellular] ⇌ Selenocysteine [cytosol]

33. magnesium transport in/out via permease (no H+) (rxn05616_c), EC 1.A.35.-.-
   Mg [extracellular] ⇌ Mg [cytosol]

34. fatty acid peroxisomal transport (rxn09842_c)
   tetracosanoate [extracellular] ⇌ tetracosanoate [cytosol]

35. sulfate transport via sodium symport (rxn12811_c)
   Sulfate [extracellular] + 2 Na+ [extracellular] ⇌ Sulfate [cytosol] + 2 Na+ [cytosol]

36. Intracellular_FADH2_transport (rxn31570_c)
   FADH2 [extracellular] ⇌ FADH2 [cytosol]

37. Nitrite Transport In Via Proton Symport, Reversible (rxn05625_c)
   Nitrite [extracellular] + H+ [extracellular] ⇌ H+ [cytosol] + Nitrite [cytosol]

38. ATP phosphohydrolase (disaccharide-importing) (rxn18509_c), EC 3.6.3.18
   Cellotetraose [extracellular] + H2O [extracellular] + ATP [cytosol] → ADP [cytosol] + Phosphate [cytosol] + H+ [cytosol] + Cellotetraose [cytosol]

39. JM_Cre_733 (rxn34088_c)
   Citrate [extracellular] + Oxaloacetate [extracellular] + H+ [extracellular] ⇌ Oxaloacetate [cytosol] + H+ [cytosol] + Citrate [cytosol]

40. Dicarboxylate/tricarboxylate carrier (oaa:cit) (rxn34518_c)
   Oxaloacetate [extracellular] + Citrate [extracellular] ⇌ Oxaloacetate [cytosol] + Citrate [cytosol]

41. Dipeptide transport (met-ala) (rxn30281_c)
   L-met-L-ala [extracellular] ⇌ L-met-L-ala [cytosol]

42. dAMP transport via diffusion (extracellular to periplasm) (rxn08303_c)
   dAMP [extracellular] ⇌ dAMP [cytosol]

43. fatty acid peroxisomal transport via ABC system (rxn09851_c)
   Tetradecenoyl-CoA [extracellular] + H2O [extracellular] + ATP [cytosol] ⇌ ADP [cytosol] + Phosphate [cytosol] + H+ [cytosol] + Tetradecenoyl-CoA [cytosol]

44. L-Prolinylglycine transport via diffusion (extracellular to periplasm) (rxn09190_c)
   L-Prolinylglycine [extracellular] ⇌ L-Prolinylglycine [cytosol]

45. squalene endoplamic reticular transport (rxn09639_c)
   Supraene [extracellular] ⇌ Supraene [cytosol]

46. Acyl-[acyl-carrier-protein] transporter, mitochondrial (rxn13157_c)
   hexadecanoyl-acp [extracellular] ⇌ hexadecanoyl-acp [cytosol]

47. catechol transport via diffusion ( periplasm) (rxn12790_c)
   Catechol [extracellular] ⇌ Catechol [cytosol]

48. 3-Methyl-2-oxopentanoate transport, diffusion, mitochondrial (rxn09798_c)
   3MOP [extracellular] ⇌ 3MOP [cytosol]

49. Dipeptide transport (ala-gln) (rxn30269_c)
   L-ala-L-gln [extracellular] ⇌ L-ala-L-gln [cytosol]

50. Nitrite reductase (Ubiquinol-8) (rxn30504_c)
   H+ [extracellular] + Nitrite [extracellular] + 3 Ubiquinol-8 [extracellular] → 2 H2O [cytosol] + NH3 [cytosol] + 3 Ubiquinone-8 [cytosol]

51. Trans-Rxnbwi-115637.Ce.Maizeexp.Val_Val (rxn05669_c)
   H+ [extracellular] + L-Valine [extracellular] ⇌ H+ [cytosol] + L-Valine [cytosol]

52. Cotransport of L-leucine and H+ (rxn46214_c)
   2 H+ [extracellular] + 2 L-Leucine [extracellular] ⇌ 2 H+ [cytosol] + 2 L-Leucine [cytosol]

53. Cotransport of L-histidine and H+ (rxn44825_c)
   2 H+ [extracellular] + 2 L-Histidine [extracellular] ⇌ 2 H+ [cytosol] + 2 L-Histidine [cytosol]

54. sodium independent glutamine/arginine exchange (rxn27379_c)
   L-Arginine [extracellular] + L-Glutamine [extracellular] ⇌ L-Arginine [cytosol] + L-Glutamine [cytosol]

55. L-Lysine Transport Out Via Proton Antiport Reversible (rxn05305_c)
   L-Lysine [extracellular] + H+ [extracellular] ⇌ L-Lysine [cytosol] + H+ [cytosol]

56. Cotransport of L-glycine and H+ (rxn42058_c)
   2 Glycine [extracellular] + 2 H+ [extracellular] ⇌ 2 Glycine [cytosol] + 2 H+ [cytosol]

57. Trans-Rxnbwi-115637.Ce.Maizeexp.Tyr_Tyr (rxn05301_c), EC 2.A.3.1.-
   L-Tyrosine [extracellular] + H+ [extracellular] ⇌ H+ [cytosol] + L-Tyrosine [cytosol]

58. - (rxn32502_c)
   L-Glutamate [extracellular] + L-Proline [extracellular] ⇌ L-Glutamate [cytosol] + L-Proline [cytosol]

59. aspartate-glutamate peroxisomal shuttle (rxn09865_c)
   L-Glutamate [extracellular] + L-Aspartate [extracellular] ⇌ L-Glutamate [cytosol] + L-Aspartate [cytosol]

60. Trans-Rxnbwi-115637.Ce.Maizeexp.Ile_Ile (rxn05244_c)
   H+ [extracellular] + L-Isoleucine [extracellular] ⇌ H+ [cytosol] + L-Isoleucine [cytosol]

61. Cotransport of L-serine and H+ (rxn42988_c)
   2 L-Serine [extracellular] + 2 H+ [extracellular] ⇌ 2 L-Serine [cytosol] + 2 H+ [cytosol]

62. Cotransport of L-methionine and H+ (rxn47471_c)
   2 L-Methionine [extracellular] + 2 H+ [extracellular] ⇌ 2 L-Methionine [cytosol] + 2 H+ [cytosol]

63. Cotransport of L-phenylalanine and H+ (rxn40745_c)
   2 L-Phenylalanine [extracellular] + 2 H+ [extracellular] ⇌ 2 L-Phenylalanine [cytosol] + 2 H+ [cytosol]

64. Trans-Rxnbwi-115637.Ce.Maizeexp.Thr_Thr (rxn05300_c)
   H+ [extracellular] + L-Threonine [extracellular] ⇌ H+ [cytosol] + L-Threonine [cytosol]

65. Nonpolar-Amino-Acid-Transporting Atpase (rxn18585_c), EC 3.6.3.22
   H2O [extracellular] + ATP [cytosol] + L-Tryptophan [extracellular] → ADP [cytosol] + Phosphate [cytosol] + L-Tryptophan [cytosol] + H+ [cytosol]

66. Cotransport of L-cysteine and H+ (rxn47074_c)
   2 H+ [extracellular] + 2 L-Cysteine [extracellular] ⇌ 2 H+ [cytosol] + 2 L-Cysteine [cytosol]

67. Asparagine/Na+ symporter (rxn34491_c)
   L-Asparagine [extracellular] + Na+ [extracellular] ⇌ L-Asparagine [cytosol] + Na+ [cytosol]

68. Cotransport of L-alanine and H+ (rxn47859_c)
   2 L-Alanine [extracellular] + 2 H+ [extracellular] ⇌ 2 L-Alanine [cytosol] + 2 H+ [cytosol]